A KEGG organism pathway
Organism: Nocardia nova (Prokaryotes > Bacteria > Actinomycetota > Nocardia)
Projected from a reference pathway through KEGG orthologs, so not all of it need apply to this organism.

## Reaction sequence 1 (genes listed for only part of it)
1) L-Tyrosine <=> 3-(4-Hydroxyphenyl)pyruvate. L-Tyrosine + 2-Oxoglutarate <=> 3-(4-Hydroxyphenyl)pyruvate + L-Glutamate (R00734, EC 2.6.1.9). Catalysed by histidinol-phosphate aminotransferase: NONO_c01910, hisC (NONO_c24370), NONO_c21470, NONO_c74740.
2) 3-(4-Hydroxyphenyl)pyruvate => Homogentisate. 3-(4-Hydroxyphenyl)pyruvate + Oxygen <=> Homogentisate + CO2 (R02521, EC 1.13.11.27). Catalysed by 4-hydroxyphenylpyruvate dioxygenase: hpd (NONO_c68950).
3) Homogentisate => 4-Maleylacetoacetate. Homogentisate + Oxygen <=> 4-Maleylacetoacetate (R02519, EC 1.13.11.5). Catalysed by homogentisate 1,2-dioxygenase: NONO_c71750.
4) 4-Maleylacetoacetate => 4-Fumarylacetoacetate. Reaction R03181. No gene is listed for this step.
5) 4-Fumarylacetoacetate => Acetoacetate + Fumarate. Acetoacetate + Fumarate <=> 4-Fumarylacetoacetate + H2O (R01364, EC 3.7.1.2). Catalysed by fumarylacetoacetase: NONO_c71760.

## Further reactions
  3,4-Dihydroxyphenylacetaldehyde => 3,4-Dihydroxyphenylacetate. 3,4-Dihydroxyphenylacetaldehyde + NAD+ + H2O <=> 3,4-Dihydroxyphenylacetate + NADH + H+ (R03300, EC 1.2.1.39). Catalysed by phenylacetaldehyde dehydrogenase: NONO_c27790, NONO_c26570, dhaS2 (NONO_c26950), NONO_c38920, NONO_c27130, NONO_c67310.
  Tyramine => 4-Hydroxyphenylacetaldehyde. Tyramine + H2O + Oxygen <=> 4-Hydroxyphenylacetaldehyde + Ammonia + Hydrogen peroxide (R02382, EC 1.4.3.4). Catalysed by monoamine oxidase: NONO_c42320, NONO_c42340.
  4-Hydroxyphenylacetaldehyde <=> 4-Hydroxyphenylacetate. 4-Hydroxyphenylacetaldehyde + NAD+ + H2O <=> 4-Hydroxyphenylacetate + NADH + H+ (R02695, EC 1.2.1.39). Catalysed by phenylacetaldehyde dehydrogenase: NONO_c27790, NONO_c26570, dhaS2, NONO_c38920, NONO_c27130, NONO_c67310.
  Maleylpyruvate <=> 3-Fumarylpyruvate (R03868, EC 5.2.1.4). Catalysed by maleylpyruvate isomerase: NONO_c02040.
  3-Fumarylpyruvate => Pyruvate + Fumarate. 3-Fumarylpyruvate + H2O <=> Fumarate + Pyruvate (R01085, EC 3.7.1.5). Catalysed by acylpyruvate hydrolase: NONO_c51320.
  4-Hydroxyphenylacetaldehyde => 4-Hydroxyphenylethanol. 4-Hydroxyphenylethanol + NAD+ <=> 4-Hydroxyphenylacetaldehyde + NADH + H+ (R04304, EC 1.1.1.90). Catalysed by aryl-alcohol dehydrogenase: NONO_c38240, NONO_c46470.
  Succinate semialdehyde => Succinate. Succinate semialdehyde + NAD+ + H2O <=> Succinate + NADH + H+ (R00713, EC 1.2.1.16). Catalysed by succinate-semialdehyde dehydrogenase / glutarate-semialdehyde dehydrogenase: NONO_c03510, NONO_c32660, gabD3 (NONO_c54830), gabD2 (NONO_c51360), NONO_c74950, NONO_c68060, NONO_c50320, gabD (NONO_c39500), NONO_c38450.
  Succinate semialdehyde => Succinate. Succinate semialdehyde + NADP+ + H2O <=> Succinate + NADPH + H+ (R00714, EC 1.2.1.16, 1.2.1.79). Catalysed by succinate-semialdehyde dehydrogenase / glutarate-semialdehyde dehydrogenase: NONO_c03510, NONO_c32660, gabD3, gabD2, NONO_c74950, NONO_c68060, NONO_c50320, gabD, NONO_c38450.
  Dopamine => 3,4-Dihydroxyphenylacetaldehyde. Dopamine + H2O + Oxygen <=> 3,4-Dihydroxyphenylacetaldehyde + Ammonia + Hydrogen peroxide (R04300, EC 1.4.3.4). Catalysed by monoamine oxidase: NONO_c42320, NONO_c42340.
  3-Methoxytyramine => 3-Methoxy-4-hydroxyphenylacetaldehyde. 3-Methoxytyramine + H2O + Oxygen <=> 3-Methoxy-4-hydroxyphenylacetaldehyde + Hydrogen peroxide + Ammonia (R04890, EC 1.4.3.4). Catalysed by monoamine oxidase: NONO_c42320, NONO_c42340.
  L-Noradrenaline => 3,4-Dihydroxymandelaldehyde. L-Noradrenaline + H2O + Oxygen <=> 3,4-Dihydroxymandelaldehyde + Ammonia + Hydrogen peroxide (R02532, EC 1.4.3.4). Catalysed by monoamine oxidase: NONO_c42320, NONO_c42340.
  L-Normetanephrine => 3-Methoxy-4-hydroxyphenylglycolaldehyde. L-Normetanephrine + H2O + Oxygen <=> 3-Methoxy-4-hydroxyphenylglycolaldehyde + Ammonia + Hydrogen peroxide (R04893, EC 1.4.3.4). Catalysed by monoamine oxidase: NONO_c42320, NONO_c42340.
  L-Adrenaline => 3,4-Dihydroxymandelaldehyde. L-Adrenaline + H2O + Oxygen <=> 3,4-Dihydroxymandelaldehyde + Methylamine + Hydrogen peroxide (R02919, EC 1.4.3.4). Catalysed by monoamine oxidase: NONO_c42320, NONO_c42340.
  L-Metanephrine => 3-Methoxy-4-hydroxyphenylglycolaldehyde. L-Metanephrine + H2O + Oxygen <=> 3-Methoxy-4-hydroxyphenylglycolaldehyde + Hydrogen peroxide + Methylamine (R04894, EC 1.4.3.4). Catalysed by monoamine oxidase: NONO_c42320, NONO_c42340.
  3,4-Dihydroxyphenylethyleneglycol <=> 3,4-Dihydroxymandelaldehyde. 3,4-Dihydroxyphenylethyleneglycol + NAD+ <=> 3,4-Dihydroxymandelaldehyde + NADH + H+ (R04880, EC 1.1.1.1). Catalysed by S-(hydroxymethyl)glutathione dehydrogenase / alcohol dehydrogenase: NONO_c18250, NONO_c61490; alcohol dehydrogenase, propanol-preferring: NONO_c20190, NONO_c14340, NONO_c31650.

The pathway described above: Tyrosine metabolism - Nocardia nova
KEGG pathway nno00350
Class: Metabolism > Amino acid metabolism
